Organism: Mus musculus (translated from human by orthology)
Evidence: text mining, prediction, high-throughput screens or automatic expansion of pathway diagrams; not curated as such by hand

Text-mined or predicted regulation:
- Foxc2 (Forkhead box protein C2) induces transcription of [this gene product] [ExTRI; PMID 11943768]
- Patz1 (POZ (BTB) and AT hook-containing zinc finger 1) induces transcription of [this gene product] [ExTRI; PMID 20026299]
- Transcription factors without a cited paper, each regulates transcription of [this gene product]: Ctcf, Egr1, Fos, Foxa1, Foxp1, Hnf4a, Mitf, Spi1, Tfap2c [PAZAR, DoRothEA confidence D]; E2f1 [RegNetwork, TRED, DoRothEA confidence D]; Ets1 [ARACNe-GTEx, PAZAR, DoRothEA confidence D]; Etv1, Hmgn3, Rfx2, Stat5b, Tgif2, Zhx2 [ReMap, DoRothEA confidence D]; Tcf4, Zeb1 [ENCODE-proximal]
- Phosphorylation at Ser77 by Camk2a [PhosphoNetworks]; Prkaca [PhosphoNetworks]; Rps6ka1 [PhosphoNetworks]
- Phosphorylation at Ser83 by Cdk4 [PhosphoNetworks]; Mapk1 [PhosphoNetworks]; Mapk9 [PhosphoNetworks]

Target: Prkar1a
Identifier: Q9DBC7
Protein name: cAMP-dependent protein kinase type I-alpha regulatory subunit